5-phospho-alpha-D-ribose 1-diphosphate biosynthesis in Pullulanibacillus camelliae

Class: Metabolic intermediate biosynthesis. Proteins placed by automatic annotation (unreviewed entries).

Sub-pathway: 5-phospho-alpha-D-ribose 1-diphosphate from D-ribose 5-phosphate (route I)
Step 1 of 1: ribose-phosphate diphosphokinase (EC 2.7.6.1). Genes: prs (GCM10011391_36150, A0A8J3E0J2)
  D-ribose 5-phosphate + ATP = 5-phospho-alpha-D-ribose 1-diphosphate + AMP + H(+) [RHEA:15609]

Not placed at a step:
Member: phosphopentomutase (EC 5.4.2.7). Genes: deoB (GCM10011391_16080, A0A8J2VM73)
  alpha-D-ribose 1-phosphate = D-ribose 5-phosphate [RHEA:18793]
  2-deoxy-alpha-D-ribose 1-phosphate = 2-deoxy-D-ribose 5-phosphate [RHEA:27658]
